A KEGG organism pathway
Organism: Marinomonas pontica (Prokaryotes > Bacteria > other Gammaproteobacteria > Marinomonas)
The steps and any description are KEGG's general ones. This genome's genes are matched to them by orthology.
Only part of this genome's gene assignments is listed here.

## Genes
- secA (MACH16_18250): protein translocase subunit SecA [K03070; EC 7.4.2.8]
- secB (MACH16_28090): protein-export protein SecB [K03071]
- secD (MACH16_18710): preprotein translocase subunit SecD [K03072]
- secE (MACH16_30460): protein translocase subunit SecE [K03073]
- secF (MACH16_18700): preprotein translocase subunit SecF [K03074]
- MACH16_25390: hypothetical protein [K03075]
- secY (MACH16_30130): protein translocase subunit SecY [K03076]
- MACH16_08390: signal peptidase I [K03100; EC 3.4.21.89]
- lspA (MACH16_29870): lipoprotein signal peptidase [K03101; EC 3.4.23.36]
- ffh (MACH16_26420): signal recognition particle protein [K03106; EC 3.6.5.4]
- ftsY (MACH16_30790): signal recognition particle receptor FtsY [K03110]
- tatA (MACH16_27820): sec-independent protein translocase protein TatA [K03116]
- tatC (MACH16_27840): sec-independent protein translocase protein TatC [K03118]
- MACH16_18720: preprotein translocase subunit YajC [K03210]
- yidC (MACH16_32250): membrane protein insertase YidC [K03217]

Name of this pathway: Protein export - Marinomonas pontica
KEGG pathway mpon03060
Class: Genetic Information Processing > Folding, sorting and degradation

The protein export is the active transport of proteins from the cytoplasm to the exterior of the cell, or to the periplasmic compartment in Gram-negative bacteria. The sec dependent pathway is the general protein export system that transports newly synthesized proteins into or across the cell membrane. The translocation channel is formed from a conserved trimeric membrane protein complex, called the Sec61/SecY complex. The twin-arginine translocation (Tat) pathway is another protein transport system that transports folded proteins in bacteria, archaea, and chloroplasts. Many Tat systems comprise three functionally different membrane proteins, TatA, TatB, and TatC, but TatA and TatE seem to have overlapping functions, with TatA having by far the more important role.
